N(7)-methylguanine-tRNA biosynthesis in Luteimonas yindakuii

Class: tRNA modification. Proteins placed by automatic annotation (unreviewed entries).

Member: tRNA (guanine(46)-N(7))-methyltransferase (EC 2.1.1.33). Genes: trmB (E4582_00355, A0A4Z1RI99)
  guanosine(46) in tRNA + S-adenosyl-L-methionine = N(7)-methylguanosine(46) in tRNA + S-adenosyl-L-homocysteine [RHEA:42708]
